Isopentenyl diphosphate biosynthesis via DXP pathway in Cryobacterium tagatosivorans

Class: Isoprenoid biosynthesis. Proteins placed by automatic annotation (unreviewed entries).

Sub-pathway: isopentenyl diphosphate from 1-deoxy-D-xylulose 5-phosphate
Step 1 of 6: 1-deoxy-D-xylulose-5-phosphate reductoisomerase (EC 1.1.1.267). Genes: dxr (E3O23_14715, A0A4R8UC35)
  2-C-methyl-D-erythritol 4-phosphate + NADP(+) = 1-deoxy-D-xylulose 5-phosphate + NADPH + H(+) [RHEA:13717]
Step 3 of 6: 4-(cytidine 5'-diphospho)-2-C-methyl-D-erythritol kinase (EC 2.7.1.148). Genes: ispE (E3O23_08190, A0A4V3I6I1)
  4-CDP-2-C-methyl-D-erythritol + ATP = 4-CDP-2-C-methyl-D-erythritol 2-phosphate + ADP + H(+) [RHEA:18437]
Step 4 of 6: 2-C-methyl-D-erythritol 2,4-cyclodiphosphate synthase (EC 4.6.1.12); 2-C-methyl-D-erythritol 4-phosphate cytidylyltransferase (EC 2.7.7.60). Genes: ispDF (E3O23_12480, A0A4R8UE59)
  4-CDP-2-C-methyl-D-erythritol 2-phosphate = 2-C-methyl-D-erythritol 2,4-cyclic diphosphate + CMP [RHEA:23864]
  2-C-methyl-D-erythritol 4-phosphate + CTP + H(+) = 4-CDP-2-C-methyl-D-erythritol + diphosphate [RHEA:13429]
Step 5 of 6: (E)-4-hydroxy-3-methylbut-2-enyl-diphosphate synthase (flavodoxin) (EC 1.17.7.3). Genes: ispG (E3O23_14755, A0A4R8UDI6)
  (2E)-4-hydroxy-3-methylbut-2-enyl diphosphate + oxidized [flavodoxin] + H2O + 2 H(+) = 2-C-methyl-D-erythritol 2,4-cyclic diphosphate + reduced [flavodoxin] [RHEA:43604]
Step 6 of 6: 4-hydroxy-3-methylbut-2-enyl diphosphate reductase (EC 1.17.7.4). Genes: ispH (E3O23_09630, A0A4R8UDN6)
  isopentenyl diphosphate + 2 oxidized [2Fe-2S]-[ferredoxin] + H2O = (2E)-4-hydroxy-3-methylbut-2-enyl diphosphate + 2 reduced [2Fe-2S]-[ferredoxin] + 2 H(+) [RHEA:24488]
  dimethylallyl diphosphate + 2 oxidized [2Fe-2S]-[ferredoxin] + H2O = (2E)-4-hydroxy-3-methylbut-2-enyl diphosphate + 2 reduced [2Fe-2S]-[ferredoxin] + 2 H(+) [RHEA:24825]
